S-adenosyl-L-methionine biosynthesis in Yarrowia lipolytica CLIB122

Class: Amino-acid biosynthesis. Proteins placed by automatic annotation (unreviewed entries).

Sub-pathway: S-adenosyl-L-methionine from L-methionine
Step 1 of 1: methionine adenosyltransferase (EC 2.5.1.6). Genes: YALI0_B14509g (Q6CEM5)
  L-methionine + ATP + H2O = S-adenosyl-L-methionine + phosphate + diphosphate [RHEA:21080]
